Biotin metabolism - Faecalibacterium duncaniae A2165
KEGG pathway fpra00780
Organism: Faecalibacterium duncaniae A2165 (Prokaryotes > Bacteria > Clostridia > Faecalibacterium)
Projected from a reference pathway through KEGG orthologs, so not all of it need apply to this organism.
Class: Metabolism > Metabolism of cofactors and vitamins

Biotin (vitamin H or vitamin B7) is the essential cofactor of biotin-dependent carboxylases, such as pyruvate carboxylase and acetyl-CoA carboxylase. Mammals cannot synthesize biotin, while in bacteria, fungi, and plants it is synthesized from pimelate thioester through different pathways. In E. coli and many organisms, pimelate thioester is derived from malonyl-ACP. The pathway starts with the methylation to malonyl-ACP methyl ester, followed by the fatty acid chain elongation cycle to form pimeloyl-ACP methyl ester, which is then demethylated to form pimeloyl-ACP. Pimeloyl-ACP is converted to biotin through the final four steps in the biotin bicyclic ring assembly, which are conserved among biotin-producing organisms. In B. subtilis, biotin is derived from pimeloyl-ACP formed by oxidative cleavage of long-chain acyl-ACPs. Some bacteria synthesize biotin from pimeloyl-CoA derived from pimelate. Biotin is covalently attached to biotin-dependent carboxylase by biotin protein ligase, also known as holocarboxylase synthase in mammals, to form an active holocarboxylase. After degradation of the biotinylated carboxylase into biocytin, it is further degraded by biotinidase to release free biotin, which is recycled in holocarboxylase synthesis. Biotin is catabolized by beta-oxidation of the valeric acid side chain or oxidation of sulfur in the heterocyclic ring.

Pimeloyl-ACP biosynthesis, BioC-BioH pathway, malonyl-ACP => pimeloyl-ACP (module M00572, partly present):
1) Malonyl-[acyl-carrier protein] => Malonyl-[acp] methyl ester. Reaction R09543. No gene is listed for this step.
2) Malonyl-[acp] methyl ester => 3-Ketoglutaryl-[acp] methyl ester. Malonyl-[acp] methyl ester + Malonyl-[acyl-carrier protein] <=> 3-Ketoglutaryl-[acp] methyl ester + CO2 + Acyl-carrier protein (R10115, EC 2.3.1.179). Catalysed by 3-oxoacyl-[acyl-carrier-protein] synthase II: fabF (CG447_11260).
3) 3-Ketoglutaryl-[acp] methyl ester => 3-Hydroxyglutaryl-[acp] methyl ester. 3-Ketoglutaryl-[acp] methyl ester + NADPH + H+ <=> 3-Hydroxyglutaryl-[acp] methyl ester + NADP+ (R10116, EC 1.1.1.100). Catalysed by 3-oxoacyl-[acyl-carrier protein] reductase: CG447_07725, fabG (CG447_11255).
4) 3-Hydroxyglutaryl-[acp] methyl ester => Enoylglutaryl-[acp] methyl ester. 3-Hydroxyglutaryl-[acp] methyl ester <=> Enoylglutaryl-[acp] methyl ester + H2O (R10117, EC 4.2.1.59). Catalysed by 3-hydroxyacyl-[acyl-carrier-protein] dehydratase: fabZ (CG447_11265).
5) Enoylglutaryl-[acp] methyl ester => Glutaryl-[acp] methyl ester. Reaction R10118. No gene is listed for this step.
6) Glutaryl-[acp] methyl ester => 3-Ketopimeloyl-[acp] methyl ester. Glutaryl-[acp] methyl ester + Malonyl-[acyl-carrier protein] <=> 3-Ketopimeloyl-[acp] methyl ester + CO2 + Acyl-carrier protein (R10119, EC 2.3.1.179). Catalysed by 3-oxoacyl-[acyl-carrier-protein] synthase II: fabF.
7) 3-Ketopimeloyl-[acp] methyl ester => 3-Hydroxypimeloyl-[acp] methyl ester. 3-Ketopimeloyl-[acp] methyl ester + NADPH + H+ <=> 3-Hydroxypimeloyl-[acp] methyl ester + NADP+ (R10120, EC 1.1.1.100). Catalysed by 3-oxoacyl-[acyl-carrier protein] reductase: CG447_07725, fabG.
8) 3-Hydroxypimeloyl-[acp] methyl ester => Enoylpimeloyl-[acp] methyl ester. 3-Hydroxypimeloyl-[acp] methyl ester <=> Enoylpimeloyl-[acp] methyl ester + H2O (R10121, EC 4.2.1.59). Catalysed by 3-hydroxyacyl-[acyl-carrier-protein] dehydratase: fabZ.
9) Enoylpimeloyl-[acp] methyl ester => Pimeloyl-[acyl-carrier protein] methyl ester. Reaction R10122. No gene is listed for this step.
10) Pimeloyl-[acyl-carrier protein] methyl ester => Pimeloyl-[acyl-carrier protein]. Reaction R09725. No gene is listed for this step.

Further reactions:
- Biotin => Biotinyl-5'-AMP. ATP + Biotin <=> Diphosphate + Biotinyl-5'-AMP (R01074, EC 6.3.4.15). Catalysed by BirA family transcriptional regulator, biotin operon repressor / biotin---[acetyl-CoA-carboxylase] ligase: CG447_08850, CG447_11950.
- Biotinyl-5'-AMP => Holo-[carboxylase]. Biotinyl-5'-AMP + Apo-[carboxylase] <=> AMP + Holo-[carboxylase] (R05145, EC 6.3.4.15). Catalysed by BirA family transcriptional regulator, biotin operon repressor / biotin---[acetyl-CoA-carboxylase] ligase: CG447_08850, CG447_11950.
